Tricarboxylic acid cycle in Moniliophthora roreri MCA 2997

Class: Carbohydrate metabolism. Proteins placed by automatic annotation (unreviewed entries).

Sub-pathway: succinate from succinyl-CoA (ligase route)
Step 1 of 1: succinate--CoA ligase (ADP-forming) (EC 6.2.1.5). Genes: Moror_925 (V2XW41), Moror_220 (V2Y135)
  succinate + ATP + CoA = succinyl-CoA + ADP + phosphate [RHEA:17661]

Sub-pathway: fumarate from succinate (eukaryal route)
Step 1 of 1: succinate dehydrogenase (EC 1.3.5.1). Genes: Moror_13658 (V2WU83), Moror_8959 (V2XJM2), Moror_6267 (V2YZQ6)
  a quinone + succinate = fumarate + a quinol [RHEA:40523]
